MapMan bin: Amino acid metabolism > degradation > lysine > piperideine-6-carboxylate dehydrogenase
Species: Brassica rapa
Database: MapMan bin assignment (PLAZA 5.0)
Identifier: 4.2.4.2
Parent bin: Amino acid metabolism > degradation > lysine

Genes assigned to this bin (1):
- BraA08t32174Z
